Organism: Ananas comosus
Source: MapMan bin assignment (PLAZA 5.0)

Genes assigned to this bin (3):
- Aco001749
- Aco022753
- LOC109723079 (nifU-like protein 2, chloroplastic)

MapMan bin: Coenzyme metabolism > iron-sulfur cluster assembly machinery > plastidial SUF system > transfer phase > scaffold protein (NFU1/2/3)
Identifier: 7.11.1.2.2
Parent bin: Coenzyme metabolism > iron-sulfur cluster assembly machinery > plastidial SUF system > transfer phase
